L-lysine degradation via saccharopine pathway in Agrobacterium tumefaciens str. B6

Class: Amino-acid degradation. Proteins placed by automatic annotation (unreviewed entries).

Sub-pathway: glutaryl-CoA from L-lysine
Step 6 of 6: dihydrolipoyllysine-residue succinyltransferase (EC 2.3.1.61). Genes: sucB (AGR4A_Cc20083, A0A822UWK2)
  N(6)-[(R)-dihydrolipoyl]-L-lysyl-[protein] + succinyl-CoA = N(6)-[(R)-S(8)-succinyldihydrolipoyl]-L-lysyl-[protein] + CoA [RHEA:15213]
